UMP biosynthesis via salvage pathway in Paecilomyces variotii No. 5

Class: Pyrimidine metabolism. Proteins placed by automatic annotation (unreviewed entries).

Sub-pathway: UMP from uridine
Step 1 of 1: uridine/cytidine kinase (EC 2.7.1.48). Genes: PVAR5_8666 (V5I616)
  cytidine + ATP = CMP + ADP + H(+) [RHEA:24674]
  uridine + ATP = UMP + ADP + H(+) [RHEA:16825]
